Pathway: Metabolism of xenobiotics by cytochrome P450 - Miniopterus natalensis (Natal long-fingered bat)
KEGG pathway mna00980
Organism: Miniopterus natalensis (Natal long-fingered bat) (Eukaryotes > Animals > Mammals > Chiroptera)
Projected from a reference pathway through KEGG orthologs, so not all of it need apply to this organism.
Class: Metabolism > Xenobiotics biodegradation and metabolism

## Reactions
Naphthalene => (1S,2R)-Naphthalene 1,2-oxide + (1R,2S)-Naphthalene 1,2-oxide. Naphthalene + NADPH + Oxygen + H+ <=> (1R,2S)-Naphthalene 1,2-oxide + NADP+ + H2O (R07000, EC 1.14.14.1). Catalysed by cytochrome P450 family 1 subfamily A1: 107535216; cytochrome P450 family 1 subfamily A2: 107535217; cytochrome P450 family 2 subfamily S1: CYP2S1 (107534156).
(1R,2S)-Naphthalene 1,2-oxide => (1R)-Hydroxy-(2R)-glutathionyl-1,2-dihydronaphthalene. (1R,2S)-Naphthalene 1,2-oxide + Glutathione <=> (1R)-Hydroxy-(2R)-glutathionyl-1,2-dihydronaphthalene (R07002, EC 2.5.1.18). Catalysed by glutathione S-transferase: MGST3 (107537949), MGST1 (107525285), 107545231, GSTM3 (107545232), GSTO2 (107536433), MGST2 (107534914), GSTT4 (107530448), GSTO1 (107536478), GSTA4 (107525820), 107525824, 107525825, 107525831, 107530525, 107530526, 107530527; prostaglandin-H2 D-isomerase / glutathione transferase: HPGDS (107532072); glutathione S-transferase kappa 1: GSTK1 (107523816); glutathione S-transferase P: GSTP1 (107537398), 107537399.
(1R,2S)-Naphthalene 1,2-oxide => 1,2-Dihydronaphthalene-1,2-diol. (1R,2S)-Naphthalene 1,2-oxide + H2O <=> 1,2-Dihydronaphthalene-1,2-diol (R07013, EC 3.3.2.9). Catalysed by microsomal epoxide hydrolase: EPHX1 (107543604).
1,2-Dihydronaphthalene-1,2-diol => Naphthalene-1,2-diol. 1,2-Dihydronaphthalene-1,2-diol + NADP+ <=> Naphthalene-1,2-diol + NADPH + H+ (R07015, EC 1.3.1.20). Catalysed by dihydrodiol dehydrogenase / D-xylose 1-dehydrogenase (NADP): DHDH (107531900).
(1S,2R)-Naphthalene 1,2-oxide => (1R)-Glutathionyl-(2R)-hydroxy-1,2-dihydronaphthalene. (1S,2R)-Naphthalene 1,2-oxide + Glutathione <=> (1R)-Glutathionyl-(2R)-hydroxy-1,2-dihydronaphthalene (R07003, EC 2.5.1.18). Catalysed by glutathione S-transferase: MGST3, MGST1, 107545231, GSTM3, GSTO2, MGST2, GSTT4, GSTO1, GSTA4, 107525824, 107525825, 107525831, 107530525, 107530526, 107530527; prostaglandin-H2 D-isomerase / glutathione transferase: HPGDS; glutathione S-transferase kappa 1: GSTK1; glutathione S-transferase P: GSTP1, 107537399.
(1S,2R)-Naphthalene 1,2-oxide => (1S)-Hydroxy-(2S)-glutathionyl-1,2-dihydronaphthalene. (1S,2R)-Naphthalene 1,2-oxide + Glutathione <=> (1S)-Hydroxy-(2S)-glutathionyl-1,2-dihydronaphthalene (R07004, EC 2.5.1.18). Catalysed by glutathione S-transferase: MGST3, MGST1, 107545231, GSTM3, GSTO2, MGST2, GSTT4, GSTO1, GSTA4, 107525824, 107525825, 107525831, 107530525, 107530526, 107530527; prostaglandin-H2 D-isomerase / glutathione transferase: HPGDS; glutathione S-transferase kappa 1: GSTK1; glutathione S-transferase P: GSTP1, 107537399.
(1S,2R)-Naphthalene 1,2-oxide => 1,2-Dihydronaphthalene-1,2-diol. (1S,2R)-Naphthalene 1,2-oxide + H2O <=> 1,2-Dihydronaphthalene-1,2-diol (R07014, EC 3.3.2.9). Catalysed by microsomal epoxide hydrolase: EPHX1.
Naphthalene => (1S,2R)-Naphthalene 1,2-oxide + (1R,2S)-Naphthalene 1,2-oxide. Naphthalene + NADPH + Oxygen + H+ <=> (1S,2R)-Naphthalene 1,2-oxide + NADP+ + H2O (R07001, EC 1.14.14.1). Catalysed by cytochrome P450 family 1 subfamily A1: 107535216; cytochrome P450 family 1 subfamily A2: 107535217; cytochrome P450 family 2 subfamily S1: CYP2S1.
1-Nitronaphthalene => 1-Nitronaphthalene-5,6-oxide + 1-Nitronaphthalene-7,8-oxide. 1-Nitronaphthalene + NADPH + Oxygen + H+ <=> 1-Nitronaphthalene-7,8-oxide + NADP+ + H2O (R07021, EC 1.14.14.1). Catalysed by cytochrome P450 family 1 subfamily A1: 107535216; cytochrome P450 family 1 subfamily A2: 107535217.
1-Nitronaphthalene-7,8-oxide => 1-Nitro-7-hydroxy-8-glutathionyl-7,8-dihydronaphthalene. 1-Nitronaphthalene-7,8-oxide + Glutathione <=> 1-Nitro-7-hydroxy-8-glutathionyl-7,8-dihydronaphthalene (R07023, EC 2.5.1.18). Catalysed by glutathione S-transferase: MGST3, MGST1, 107545231, GSTM3, GSTO2, MGST2, GSTT4, GSTO1, GSTA4, 107525824, 107525825, 107525831, 107530525, 107530526, 107530527; prostaglandin-H2 D-isomerase / glutathione transferase: HPGDS; glutathione S-transferase kappa 1: GSTK1; glutathione S-transferase P: GSTP1, 107537399.
1-Nitronaphthalene-7,8-oxide => 1-Nitro-7-glutathionyl-8-hydroxy-7,8-dihydronaphthalene. 1-Nitronaphthalene-7,8-oxide + Glutathione <=> 1-Nitro-7-glutathionyl-8-hydroxy-7,8-dihydronaphthalene (R07024, EC 2.5.1.18). Catalysed by glutathione S-transferase: MGST3, MGST1, 107545231, GSTM3, GSTO2, MGST2, GSTT4, GSTO1, GSTA4, 107525824, 107525825, 107525831, 107530525, 107530526, 107530527; prostaglandin-H2 D-isomerase / glutathione transferase: HPGDS; glutathione S-transferase kappa 1: GSTK1; glutathione S-transferase P: GSTP1, 107537399.
1-Nitronaphthalene-5,6-oxide => 1-Nitro-5-hydroxy-6-glutathionyl-5,6-dihydronaphthalene. 1-Nitronaphthalene-5,6-oxide + Glutathione <=> 1-Nitro-5-hydroxy-6-glutathionyl-5,6-dihydronaphthalene (R07025, EC 2.5.1.18). Catalysed by glutathione S-transferase: MGST3, MGST1, 107545231, GSTM3, GSTO2, MGST2, GSTT4, GSTO1, GSTA4, 107525824, 107525825, 107525831, 107530525, 107530526, 107530527; prostaglandin-H2 D-isomerase / glutathione transferase: HPGDS; glutathione S-transferase kappa 1: GSTK1; glutathione S-transferase P: GSTP1, 107537399.
1-Nitronaphthalene-5,6-oxide => 1-Nitro-5-glutathionyl-6-hydroxy-5,6-dihydronaphthalene. 1-Nitronaphthalene-5,6-oxide + Glutathione <=> 1-Nitro-5-glutathionyl-6-hydroxy-5,6-dihydronaphthalene (R07026, EC 2.5.1.18). Catalysed by glutathione S-transferase: MGST3, MGST1, 107545231, GSTM3, GSTO2, MGST2, GSTT4, GSTO1, GSTA4, 107525824, 107525825, 107525831, 107530525, 107530526, 107530527; prostaglandin-H2 D-isomerase / glutathione transferase: HPGDS; glutathione S-transferase kappa 1: GSTK1; glutathione S-transferase P: GSTP1, 107537399.
1-Nitronaphthalene-5,6-oxide => 1-Nitro-5,6-dihydroxy-dihydronaphthalene. 1-Nitronaphthalene-5,6-oxide + H2O <=> 1-Nitro-5,6-dihydroxy-dihydronaphthalene (R07027, EC 3.3.2.9). Catalysed by microsomal epoxide hydrolase: EPHX1.
1-Nitronaphthalene => 1-Nitronaphthalene-5,6-oxide + 1-Nitronaphthalene-7,8-oxide. 1-Nitronaphthalene + NADPH + Oxygen + H+ <=> 1-Nitronaphthalene-5,6-oxide + NADP+ + H2O (R07022, EC 1.14.14.1). Catalysed by cytochrome P450 family 1 subfamily A1: 107535216; cytochrome P450 family 1 subfamily A2: 107535217.
Bromobenzene-3,4-oxide => 3,4-Dihydro-3-hydroxy-4-S-glutathionyl bromobenzene. Bromobenzene-3,4-oxide + Glutathione <=> 3,4-Dihydro-3-hydroxy-4-S-glutathionyl bromobenzene (R07069, EC 2.5.1.18). Catalysed by glutathione S-transferase: MGST3, MGST1, 107545231, GSTM3, GSTO2, MGST2, GSTT4, GSTO1, GSTA4, 107525824, 107525825, 107525831, 107530525, 107530526, 107530527; prostaglandin-H2 D-isomerase / glutathione transferase: HPGDS; glutathione S-transferase kappa 1: GSTK1; glutathione S-transferase P: GSTP1, 107537399.
Bromobenzene-3,4-oxide => Bromobenzene-3,4-dihydrodiol. Bromobenzene-3,4-oxide + H2O <=> Bromobenzene-3,4-dihydrodiol (R07071, EC 3.3.2.9). Catalysed by microsomal epoxide hydrolase: EPHX1.
Bromobenzene-2,3-oxide => 2,3-Dihydro-2-S-glutathionyl-3-hydroxy bromobenzene. Bromobenzene-2,3-oxide + Glutathione <=> 2,3-Dihydro-2-S-glutathionyl-3-hydroxy bromobenzene (R07070, EC 2.5.1.18). Catalysed by glutathione S-transferase: MGST3, MGST1, 107545231, GSTM3, GSTO2, MGST2, GSTT4, GSTO1, GSTA4, 107525824, 107525825, 107525831, 107530525, 107530526, 107530527; prostaglandin-H2 D-isomerase / glutathione transferase: HPGDS; glutathione S-transferase kappa 1: GSTK1; glutathione S-transferase P: GSTP1, 107537399.
Bromobenzene-2,3-oxide => Bromobenzene-2,3-dihydrodiol. Bromobenzene-2,3-oxide + H2O <=> Bromobenzene-2,3-dihydrodiol (R07072, EC 3.3.2.9). Catalysed by microsomal epoxide hydrolase: EPHX1.
Benzo[a]pyrene => Benzo[a]pyrene-4,5-oxide + Benzo[a]pyrene-9,10-oxide + Benzo[a]pyrene-7,8-oxide. Benzo[a]pyrene + NADPH + Oxygen + H+ <=> Benzo[a]pyrene-9,10-oxide + NADP+ + H2O (R07079, EC 1.14.14.1). Catalysed by cytochrome P450 family 1 subfamily A1: 107535216; cytochrome P450 family 1 subfamily B1: CYP1B1 (107541766).
Benzo[a]pyrene-7,8-oxide => Benzo[a]pyrene-7,8-dihydrodiol. Benzo[a]pyrene-7,8-oxide + H2O <=> Benzo[a]pyrene-7,8-dihydrodiol (R07082, EC 3.3.2.9). Catalysed by microsomal epoxide hydrolase: EPHX1.
Benzo[a]pyrene-7,8-dihydrodiol => 7,8-Dihydro-7-hydroxy-8-S-glutathionyl-benzo[a]pyrene. Benzo[a]pyrene-7,8-dihydrodiol + Glutathione <=> 7,8-Dihydro-7-hydroxy-8-S-glutathionyl-benzo[a]pyrene + H2O (R07084, EC 2.5.1.18). Catalysed by glutathione S-transferase: MGST3, MGST1, 107545231, GSTM3, GSTO2, MGST2, GSTT4, GSTO1, GSTA4, 107525824, 107525825, 107525831, 107530525, 107530526, 107530527; prostaglandin-H2 D-isomerase / glutathione transferase: HPGDS; glutathione S-transferase kappa 1: GSTK1; glutathione S-transferase P: GSTP1, 107537399.
Benzo[a]pyrene-7,8-dihydrodiol => Benzo[a]pyrene-7,8-dihydrodiol-9,10-oxide. Benzo[a]pyrene-7,8-dihydrodiol + NADPH + Oxygen + H+ <=> Benzo[a]pyrene-7,8-dihydrodiol-9,10-oxide + NADP+ + H2O (R07085, EC 1.14.14.1). Catalysed by cytochrome P450 family 1 subfamily A1: 107535216; cytochrome P450 family 1 subfamily B1: CYP1B1.
9-Hydroxybenzo[a]pyrene => 9-Hydroxybenzo[a]pyrene-4,5-oxide. 9-Hydroxybenzo[a]pyrene + NADPH + Oxygen + H+ <=> 9-Hydroxybenzo[a]pyrene-4,5-oxide + NADP+ + H2O (R07087, EC 1.14.14.1). Catalysed by cytochrome P450 family 1 subfamily A1: 107535216; cytochrome P450 family 1 subfamily B1: CYP1B1.
Benzo[a]pyrene-4,5-oxide => 4,5-Dihydro-4-hydroxy-5-S-glutathionyl-benzo[a]pyrene. Benzo[a]pyrene-4,5-oxide + Glutathione <=> 4,5-Dihydro-4-hydroxy-5-S-glutathionyl-benzo[a]pyrene (R07083, EC 2.5.1.18). Catalysed by glutathione S-transferase: MGST3, MGST1, 107545231, GSTM3, GSTO2, MGST2, GSTT4, GSTO1, GSTA4, 107525824, 107525825, 107525831, 107530525, 107530526, 107530527; prostaglandin-H2 D-isomerase / glutathione transferase: HPGDS; glutathione S-transferase kappa 1: GSTK1; glutathione S-transferase P: GSTP1, 107537399.
Benzo[a]pyrene => Benzo[a]pyrene-4,5-oxide + Benzo[a]pyrene-9,10-oxide + Benzo[a]pyrene-7,8-oxide. Benzo[a]pyrene + NADPH + Oxygen + H+ <=> Benzo[a]pyrene-7,8-oxide + NADP+ + H2O (R07080, EC 1.14.14.1). Catalysed by cytochrome P450 family 1 subfamily A1: 107535216; cytochrome P450 family 1 subfamily B1: CYP1B1.
Benzo[a]pyrene => Benzo[a]pyrene-4,5-oxide + Benzo[a]pyrene-9,10-oxide + Benzo[a]pyrene-7,8-oxide. Benzo[a]pyrene + NADPH + Oxygen + H+ <=> Benzo[a]pyrene-4,5-oxide + NADP+ + H2O (R07081, EC 1.14.14.1). Catalysed by cytochrome P450 family 1 subfamily A1: 107535216; cytochrome P450 family 1 subfamily B1: CYP1B1.
2,2-Dichloroacetaldehyde => S-(2,2-Dichloro-1-hydroxy)ethyl glutathione. 2,2-Dichloroacetaldehyde + Glutathione <=> S-(2,2-Dichloro-1-hydroxy)ethyl glutathione (R07091, EC 2.5.1.18). Catalysed by glutathione S-transferase: MGST3, MGST1, 107545231, GSTM3, GSTO2, MGST2, GSTT4, GSTO1, GSTA4, 107525824, 107525825, 107525831, 107530525, 107530526, 107530527; prostaglandin-H2 D-isomerase / glutathione transferase: HPGDS; glutathione S-transferase kappa 1: GSTK1; glutathione S-transferase P: GSTP1, 107537399.
1,1-Dichloroethylene epoxide => 2-(S-Glutathionyl)acetyl chloride. 1,1-Dichloroethylene epoxide + Glutathione <=> 2-(S-Glutathionyl)acetyl chloride + Hydrochloric acid (R07092, EC 2.5.1.18). Catalysed by glutathione S-transferase: MGST3, MGST1, 107545231, GSTM3, GSTO2, MGST2, GSTT4, GSTO1, GSTA4, 107525824, 107525825, 107525831, 107530525, 107530526, 107530527; prostaglandin-H2 D-isomerase / glutathione transferase: HPGDS; glutathione S-transferase kappa 1: GSTK1; glutathione S-transferase P: GSTP1, 107537399.
2-(S-Glutathionyl)acetyl chloride => 2-(S-Glutathionyl)acetyl glutathione. 2-(S-Glutathionyl)acetyl chloride + Glutathione <=> 2-(S-Glutathionyl)acetyl glutathione + Hydrochloric acid (R07094, EC 2.5.1.18). Catalysed by glutathione S-transferase: MGST3, MGST1, 107545231, GSTM3, GSTO2, MGST2, GSTT4, GSTO1, GSTA4, 107525824, 107525825, 107525831, 107530525, 107530526, 107530527; prostaglandin-H2 D-isomerase / glutathione transferase: HPGDS; glutathione S-transferase kappa 1: GSTK1; glutathione S-transferase P: GSTP1, 107537399.
Chloroacetyl chloride => S-(2-Chloroacetyl)glutathione. Chloroacetyl chloride + Glutathione <=> S-(2-Chloroacetyl)glutathione + Hydrochloric acid (R07093, EC 2.5.1.18). Catalysed by glutathione S-transferase: MGST3, MGST1, 107545231, GSTM3, GSTO2, MGST2, GSTT4, GSTO1, GSTA4, 107525824, 107525825, 107525831, 107530525, 107530526, 107530527; prostaglandin-H2 D-isomerase / glutathione transferase: HPGDS; glutathione S-transferase kappa 1: GSTK1; glutathione S-transferase P: GSTP1, 107537399.
Trichloroethene => TCE epoxide. Trichloroethene + NADPH + Oxygen + H+ <=> TCE epoxide + NADP+ + H2O (R07098, EC 1.14.14.1). Catalysed by cytochrome P450 family 1 subfamily A1: 107535216; cytochrome P450 family 1 subfamily A2: 107535217.
Trichloroethene <=> Chloral. Trichloroethene + NADPH + Oxygen + H+ <=> Chloral + NADP+ + H2O (R07099, EC 1.14.14.1). Catalysed by cytochrome P450 family 1 subfamily A1: 107535216; cytochrome P450 family 1 subfamily A2: 107535217.
Chloral hydrate => Trichloroacetate. Chloral hydrate + NAD+ <=> Trichloroacetate + NADH + H+ (R07104, EC 1.2.1.5). Catalysed by aldehyde dehydrogenase (NAD(P)+): ALDH3A1 (107524558), 107537419, ALDH3B1 (107537442).
Chloral hydrate => Trichloroethanol. Chloral hydrate + NADH + H+ <=> Trichloroethanol + NAD+ + H2O (R07105, EC 1.1.1.1). Catalysed by S-(hydroxymethyl)glutathione dehydrogenase / alcohol dehydrogenase: ADH5 (107535684); alcohol dehydrogenase 1/7: 107545493, ADH7 (107545495); alcohol dehydrogenase 6: ADH6 (107535676); alcohol dehydrogenase 4: ADH4 (107535675).
Trichloroethanol <=> Trichloroethanol glucuronide. Trichloroethanol + UDP-glucuronate <=> Trichloroethanol glucuronide + UDP (R07106, EC 2.4.1.17). Catalysed by glucuronosyltransferase: 107526767, 107545721, 107541922, UGT2A2 (107541929), 107541931, 107545856, 107530731, 107530733.
Trichloroethene => S-(1,2-Dichlorovinyl)glutathione. Trichloroethene + Glutathione <=> S-(1,2-Dichlorovinyl)glutathione + Hydrochloric acid (R07100, EC 2.5.1.18). Catalysed by glutathione S-transferase: MGST3, MGST1, 107545231, GSTM3, GSTO2, MGST2, GSTT4, GSTO1, GSTA4, 107525824, 107525825, 107525831, 107530525, 107530526, 107530527; prostaglandin-H2 D-isomerase / glutathione transferase: HPGDS; glutathione S-transferase kappa 1: GSTK1; glutathione S-transferase P: GSTP1, 107537399.
2-Bromoacetaldehyde => S-(Formylmethyl)glutathione. 2-Bromoacetaldehyde + Glutathione <=> S-(Formylmethyl)glutathione + Hydrobromic acid (R07116, EC 2.5.1.18). Catalysed by glutathione S-transferase: MGST3, MGST1, 107545231, GSTM3, GSTO2, MGST2, GSTT4, GSTO1, GSTA4, 107525824, 107525825, 107525831, 107530525, 107530526, 107530527; prostaglandin-H2 D-isomerase / glutathione transferase: HPGDS; glutathione S-transferase kappa 1: GSTK1; glutathione S-transferase P: GSTP1, 107537399.
1,2-Dibromoethane => Glutathione episulfonium ion. 1,2-Dibromoethane + Glutathione + H+ <=> Glutathione episulfonium ion + 2 Hydrobromic acid (R07113, EC 2.5.1.18). Catalysed by glutathione S-transferase: MGST3, MGST1, 107545231, GSTM3, GSTO2, MGST2, GSTT4, GSTO1, GSTA4, 107525824, 107525825, 107525831, 107530525, 107530526, 107530527; prostaglandin-H2 D-isomerase / glutathione transferase: HPGDS; glutathione S-transferase kappa 1: GSTK1; glutathione S-transferase P: GSTP1, 107537399.
Aflatoxin B1 => Aflatoxin M1. Aflatoxin B1 + Oxygen + NADPH + H+ <=> Aflatoxin M1 + H2O + NADP+ (R09405, EC 1.14.14.1). Catalysed by cytochrome P450 family 1 subfamily A2: 107535217.
Aflatoxin B1 => Aflatoxin B1-endo-8,9-epoxide. Aflatoxin B1 + Oxygen + NADPH + H+ <=> Aflatoxin B1-endo-8,9-epoxide + H2O + NADP+ (R09407, EC 1.14.14.1). Catalysed by cytochrome P450 family 1 subfamily A2: 107535217.
Aflatoxin B1 => Aflatoxin B1-exo-8,9-epoxide. Aflatoxin B1 + Oxygen + NADPH + H+ <=> Aflatoxin B1-exo-8,9-epoxide + H2O + NADP+ (R09408, EC 1.14.14.1). Catalysed by cytochrome P450 family 1 subfamily A2: 107535217.
Aflatoxin B1-exo-8,9-epoxide => Aflatoxin B1exo-8,9-epoxide-GSH. Aflatoxin B1-exo-8,9-epoxide + Glutathione <=> Aflatoxin B1exo-8,9-epoxide-GSH (R09409, EC 2.5.1.18). Catalysed by glutathione S-transferase: MGST3, MGST1, 107545231, GSTM3, GSTO2, MGST2, GSTT4, GSTO1, GSTA4, 107525824, 107525825, 107525831, 107530525, 107530526, 107530527; prostaglandin-H2 D-isomerase / glutathione transferase: HPGDS; glutathione S-transferase kappa 1: GSTK1; glutathione S-transferase P: GSTP1, 107537399.
Aflatoxin B1-exo-8,9-epoxide => Aflatoxin B1 diol. Aflatoxin B1-exo-8,9-epoxide + H2O <=> Aflatoxin B1 diol (R09410, EC 3.3.2.9). Catalysed by microsomal epoxide hydrolase: EPHX1.
Aflatoxin B1 dialdehyde <=> 1,2,3,4-Tetrahydro-alpha,7-dihydroxy-beta-(hydroxymethyl)-9-methoxy-3,4-dioxocyclopenta[c][1]benzopyran-6-propanal (R09412). Catalysed by aflatoxin B1 aldehyde reductase: 107538440.
1,2,3,4-Tetrahydro-alpha,7-dihydroxy-beta-(hydroxymethyl)-9-methoxy-3,4-dioxocyclopenta[c][1]benzopyran-6-propanal <=> 6-[2,3-Dihydroxy-1-(hydroxymethyl)propyl]-1,2-dihydro-7-hydroxy-9-methoxy-cyclopenta[c][1]benzopyran-3,4-dione (R09414). Catalysed by aflatoxin B1 aldehyde reductase: 107538440.
Aflatoxin B1 dialdehyde <=> alpha-(1,2-Dihydroxyethyl)-1,2,3,4-tetrahydro-7-hydroxy-9-methoxy-3,4-dioxocyclopenta[c][1]benzopyran-6-acetaldehyde (R09413). Catalysed by aflatoxin B1 aldehyde reductase: 107538440.
alpha-(1,2-Dihydroxyethyl)-1,2,3,4-tetrahydro-7-hydroxy-9-methoxy-3,4-dioxocyclopenta[c][1]benzopyran-6-acetaldehyde <=> 6-[2,3-Dihydroxy-1-(hydroxymethyl)propyl]-1,2-dihydro-7-hydroxy-9-methoxy-cyclopenta[c][1]benzopyran-3,4-dione (R09415). Catalysed by aflatoxin B1 aldehyde reductase: 107538440.
7,12-Dimethylbenz[a]anthracene => 1a,11b-Dihydro-4,9-dimethylbenz[a]anthra[3,4-b]oxirene. 7,12-Dimethylbenz[a]anthracene + Oxygen + NADPH + H+ <=> 1a,11b-Dihydro-4,9-dimethylbenz[a]anthra[3,4-b]oxirene + H2O + NADP+ (R09416, EC 1.14.14.1). Catalysed by cytochrome P450 family 1 subfamily B1: CYP1B1.
1a,11b-Dihydro-4,9-dimethylbenz[a]anthra[3,4-b]oxirene => trans-3,4-Dihydro-3,4-dihydroxy-7,12-dimethylbenz[a]anthracene. 1a,11b-Dihydro-4,9-dimethylbenz[a]anthra[3,4-b]oxirene + H2O <=> trans-3,4-Dihydro-3,4-dihydroxy-7,12-dimethylbenz[a]anthracene (R09417, EC 3.3.2.9). Catalysed by microsomal epoxide hydrolase: EPHX1.
trans-3,4-Dihydro-3,4-dihydroxy-7,12-dimethylbenz[a]anthracene => (1aalpha,2beta,3alpha,11calpha)-1a,2,3,11c-Tetrahydro-6,11-dimethylbenzo[6,7]phenanthro[3,4-b]oxirene-2,3-diol. trans-3,4-Dihydro-3,4-dihydroxy-7,12-dimethylbenz[a]anthracene + Oxygen + NADPH + H+ <=> (1aalpha,2beta,3alpha,11calpha)-1a,2,3,11c-Tetrahydro-6,11-dimethylbenzo[6,7]phenanthro[3,4-b]oxirene-2,3-diol + H2O + NADP+ (R09418, EC 1.14.14.1). Catalysed by cytochrome P450 family 1 subfamily A1: 107535216; cytochrome P450 family 1 subfamily B1: CYP1B1.
4-(N-Nitrosomethylamino)-1-(3-pyridyl)-1-butanone => 4-(Methylnitrosamino)-1-(3-pyridyl)-1-butanol. 4-(N-Nitrosomethylamino)-1-(3-pyridyl)-1-butanone + NADPH + H+ <=> 4-(Methylnitrosamino)-1-(3-pyridyl)-1-butanol + NADP+ (R09420, EC 1.1.1.146, 1.1.1.184). Catalysed by carbonyl reductase 1: 107533500; carbonyl reductase 2: 107539037, 107539038; carbonyl reductase 3: CBR3 (107543680); corticosteroid 11-beta-dehydrogenase isozyme 1: HSD11B1 (107532934).
Links 4-(Methylnitrosamino)-1-(3-pyridyl)-1-butanol and 4-(Methylnitrosamino)-1-(3-pyridyl)-1-butanol glucuronide. 4-(Methylnitrosamino)-1-(3-pyridyl)-1-butanol + UDP-glucuronate <=> 4-(Methylnitrosamino)-1-(3-pyridyl)-1-butanol glucuronide + UDP (R09426, EC 2.4.1.17). Catalysed by glucuronosyltransferase: 107526767, 107545721, 107541922, UGT2A2, 107541931, 107545856, 107530731, 107530733.
Links 4-(Methylnitrosamino)-1-(3-pyridyl)-1-butanol and NNAL-N-glucuronide. 4-(Methylnitrosamino)-1-(3-pyridyl)-1-butanol + UDP-glucuronate <=> NNAL-N-glucuronide + UDP (R09427, EC 2.4.1.17). Catalysed by glucuronosyltransferase: 107526767, 107545721, 107541922, UGT2A2, 107541931, 107545856, 107530731, 107530733.
4-(N-Nitrosomethylamino)-1-(3-pyridyl)-1-butanone => 4-Hydroxy-4-(methylnitrosoamino)-1-(3-pyridinyl)-1-butanone. 4-(N-Nitrosomethylamino)-1-(3-pyridyl)-1-butanone + Oxygen + NADPH + H+ <=> 4-Hydroxy-4-(methylnitrosoamino)-1-(3-pyridinyl)-1-butanone + H2O + NADP+ (R09423, EC 1.14.14.1). Catalysed by cytochrome P450 family 1 subfamily A1: 107535216.
7-Hydroxymethyl-12-methylbenz[a]anthracene => 7-Hydroxymethyl-12-methylbenz[a]anthracene sulfate. 7-Hydroxymethyl-12-methylbenz[a]anthracene + 3'-Phosphoadenylyl sulfate <=> 7-Hydroxymethyl-12-methylbenz[a]anthracene sulfate + Adenosine 3',5'-bisphosphate (R09444, EC 2.8.2.14). Catalysed by bile-salt sulfotransferase: SULT2A1 (107540047).
7,12-Dimethylbenz[a]anthracene => 7,12-Dimethylbenz[a]anthracene 5,6-oxide. 7,12-Dimethylbenz[a]anthracene + Oxygen + NADPH + H+ <=> 7,12-Dimethylbenz[a]anthracene 5,6-oxide + H2O + NADP+ (R09442, EC 1.14.14.1). Catalysed by cytochrome P450 family 1 subfamily A1: 107535216; cytochrome P450 family 1 subfamily B1: CYP1B1.
7,12-Dimethylbenz[a]anthracene 5,6-oxide => trans-5,6-Dihydro-5,6-dihydroxy-7,12-dimethylbenz[a]anthracene. 7,12-Dimethylbenz[a]anthracene 5,6-oxide + H2O <=> trans-5,6-Dihydro-5,6-dihydroxy-7,12-dimethylbenz[a]anthracene (R09443, EC 3.3.2.9). Catalysed by microsomal epoxide hydrolase: EPHX1.

## Compounds on the reference map, across all species
Nicotine; Naphthalene; 1,4-Naphthoquinone; Naphthalene-1,2-diol; 1,2-Dihydronaphthalene-1,2-diol; Chloroacetic acid; Trichloroethene; Aflatoxin B1; Chloral hydrate; Trichloroethanol; Benzo[a]pyrene; Bromobenzene; 1,2-Dibromoethane; TCE epoxide; Dichloroacetate; Trichloroacetate; Aflatoxin B1exo-8,9-epoxide-GSH; 2-Naphthol; 1-Naphthol; 1,1-Dichloroethylene; 1-Nitronaphthalene; 4-Bromophenol; 9-Hydroxybenzo[a]pyrene; 1,2-Naphthoquinone; 1,2-Dihydroxy-3,4-epoxy-1,2,3,4-tetrahydronaphthalene; 1,4-Dihydroxynaphthalene; (1R,2S)-Naphthalene 1,2-oxide; (1S,2R)-Naphthalene 1,2-oxide; 1-Nitrosonaphthalene; N-Hydroxy-1-aminonaphthalene; 1-Naphthylamine; (1R)-Hydroxy-(2R)-glutathionyl-1,2-dihydronaphthalene; (1S)-Hydroxy-(2S)-glutathionyl-1,2-dihydronaphthalene; (1R)-Glutathionyl-(2R)-hydroxy-1,2-dihydronaphthalene; (1R)-Hydroxy-(2R)-N-acetyl-L-cysteinyl-1,2-dihydronaphthalene; (1R)-N-Acetyl-L-cysteinyl-(2R)-hydroxy-1,2-dihydronaphthalene; (1S)-Hydroxy-(2S)-N-acetyl-L-cysteinyl-1,2-dihydronaphthalene; (1R,2R)-3-[(1,2-Dihydro-2-hydroxy-1-naphthalenyl)thio]-2-oxopropanoic acid; 1-Nitronaphthalene-5,6-oxide; 1-Nitro-5,6-dihydroxy-dihydronaphthalene; 1-Nitronaphthalene-7,8-oxide; 1-Nitro-7-hydroxy-8-glutathionyl-7,8-dihydronaphthalene; 1-Nitro-7-glutathionyl-8-hydroxy-7,8-dihydronaphthalene; 1-Nitro-5-hydroxy-6-glutathionyl-5,6-dihydronaphthalene; 1-Nitro-5-glutathionyl-6-hydroxy-5,6-dihydronaphthalene; Bromobenzene-3,4-oxide; Bromobenzene-2,3-oxide; 2-Bromophenol; Bromobenzene-2,3-dihydrodiol; 4-Bromocatechol; Bromobenzene-3,4-dihydrodiol; 4-Bromophenol-2,3-epoxide; 4-Bromo-3,5-cyclohexadiene-1,2-dione; 3,4-Dihydro-3-hydroxy-4-S-glutathionyl bromobenzene; 2,3-Dihydro-2-S-glutathionyl-3-hydroxy bromobenzene; Benzo[a]pyrene-9,10-oxide; Benzo[a]pyrene-7,8-oxide; Benzo[a]pyrene-4,5-oxide; Benzo[a]pyrene-7,8-dihydrodiol; Benzo[a]pyrene-7,8-dihydrodiol-9,10-oxide; 9-Hydroxybenzo[a]pyrene-4,5-oxide; 4,5-Dihydro-4-hydroxy-5-S-glutathionyl-benzo[a]pyrene; 7,8-Dihydro-7-hydroxy-8-S-glutathionyl-benzo[a]pyrene; 1,1-Dichloroethylene epoxide; 2,2-Dichloroacetaldehyde; Chloroacetyl chloride; 2,2-Dichloro-1,1-ethanediol; S-(2,2-Dichloro-1-hydroxy)ethyl glutathione; 2-S-Glutathionyl acetate; 2-(S-Glutathionyl)acetyl glutathione; S-(2-Chloroacetyl)glutathione; 2-(S-Glutathionyl)acetyl chloride; Chloral; Dichloroacetyl chloride; S-(1,2-Dichlorovinyl)glutathione; Trichloroethanol glucuronide; 2-Bromoacetaldehyde; S-(Formylmethyl)glutathione; Thiodiacetic acid; Thiodiacetic acid sulfoxide; Glutathione episulfonium ion; S-(2-Hydroxyethyl)glutathione; S-(2-Hydroxyethyl)-N-acetyl-L-cysteine; S-[2-(N7-Guanyl)ethyl]-N-acetyl-L-cysteine; 4-(N-Nitrosomethylamino)-1-(3-pyridyl)-1-butanone; Aflatoxin M1; 7,12-Dimethylbenz[a]anthracene; 1a,11b-Dihydro-4,9-dimethylbenz[a]anthra[3,4-b]oxirene; trans-3,4-Dihydro-3,4-dihydroxy-7,12-dimethylbenz[a]anthracene; (1aalpha,2beta,3alpha,11calpha)-1a,2,3,11c-Tetrahydro-6,11-dimethylbenzo[6,7]phenanthro[3,4-b]oxirene-2,3-diol; 7-Hydroxymethyl-12-methylbenz[a]anthracene; 7-Hydroxymethyl-12-methylbenz[a]anthracene sulfate; 4-[(Hydroxymethyl)nitrosoamino]-1-(3-pyridinyl)-1-butanone; 4-(Nitrosoamino)-1-(3-pyridinyl)-1-butanone; 4-Hydroxy-1-(3-pyridinyl)-1-butanone; 4-Hydroxy-4-(methylnitrosoamino)-1-(3-pyridinyl)-1-butanone; 4-Oxo-1-(3-pyridyl)-1-butanone; N-Nitrosomethanamine; 3-Succinoylpyridine; 4-(Methylnitrosamino)-1-(3-pyridyl)-1-butanol; 1-(Methylnitrosoamino)-4-(3-pyridinyl)-1,4-butanediol; 5-(3-Pyridyl)-2-hydroxytetrahydrofuran; gamma-Hydroxy-3-pyridinebutanoate; alpha-[3-[(Hydroxymethyl)nitrosoamino]propyl]-3-pyridinemethanol; alpha-[3-(Nitrosoamino)propyl]-3-pyridinemethanol; 1-(3-Pyridinyl)-1,4-butanediol; Aflatoxin Q1; Aflatoxin B1-exo-8,9-epoxide; Aflatoxin B1 diol; Aflatoxin B1 dialdehyde; 6-[2,3-Dihydroxy-1-(hydroxymethyl)propyl]-1,2-dihydro-7-hydroxy-9-methoxy-cyclopenta[c][1]benzopyran-3,4-dione; 1,2,3,4-Tetrahydro-alpha,7-dihydroxy-beta-(hydroxymethyl)-9-methoxy-3,4-dioxocyclopenta[c][1]benzopyran-6-propanal; alpha-(1,2-Dihydroxyethyl)-1,2,3,4-tetrahydro-7-hydroxy-9-methoxy-3,4-dioxocyclopenta[c][1]benzopyran-6-acetaldehyde; Aflatoxin-M1-8,9-epoxide; Aflatoxin B1-endo-8,9-epoxide; 4-(Methylnitrosamino)-1-(1-oxido-3-pyridinyl)-1-butanone; 4-(Methylnitrosamino)-1-(3-pyridyl-N-oxide)-1-butanol; 7,12-Dimethylbenz[a]anthracene 5,6-oxide; 4-(Methylnitrosamino)-1-(3-pyridyl)-1-butanol glucuronide; NNAL-N-glucuronide; trans-5,6-Dihydro-5,6-dihydroxy-7,12-dimethylbenz[a]anthracene
